One subsystem of AGORA2 Lachnospiraceae nov ERR1204058, a genome-scale metabolic model of Lachnospiraceae nov ERR1204058, version 2.01: 14 reactions and 9 genes.
Reactions are grouped by the subsystem they have in other AGORA2 strains.

1. 1-deoxy-D-xylulose 5-phosphate synthase, EC 4.1.3.37
   Glyceraldehyde 3-phosphate + H+ + Pyruvate => CO2 + 1-deoxy-D-xylulose 5-phosphate  (cytoplasm)
   Genes: ERR1204058.contigs.RAST.CDS.3069

2. 1-deoxy-D-xylulose reductoisomerase, reversible, EC 1.1.1.267
   1-deoxy-D-xylulose 5-phosphate + H+ + NADPH <=> 2-C-methyl-D-erythritol 4-phosphate + NADP+  (cytoplasm)
   Genes: ERR1204058.contigs.RAST.CDS.648

3. 2-C-methyl-D-erythritol 4-phosphate cytidylyltransferase, EC 2.7.7.60
   2-C-methyl-D-erythritol 4-phosphate + CTP + H+ => 4-(cytidine 5-diphospho)-2-C-methyl-D-erythritol + Diphosphate  (cytoplasm)
   Genes: ERR1204058.contigs.RAST.CDS.2287

4. 4-(cytidine 5-diphospho)-2-C-methyl-D-erythritol kinase, EC 2.7.1.148
   4-(cytidine 5-diphospho)-2-C-methyl-D-erythritol + ATP => 2-phospho-4-(cytidine 5-diphospho)-2-C-methyl-D-erythritol + ADP + H+  (cytoplasm)
   Genes: ERR1204058.contigs.RAST.CDS.707

5. 2-C-methyl-D-erythritol 2,4-cyclodiphosphate synthase, EC 4.6.1.12
   2-phospho-4-(cytidine 5-diphospho)-2-C-methyl-D-erythritol => 2-C-methyl-D-erythritol 2,4-cyclodiphosphate + CMP  (cytoplasm)
   Genes: ERR1204058.contigs.RAST.CDS.2708

6. 2C-methyl-D-erythritol 2,4 cyclodiphosphate dehydratase, EC 1.17.7.1
   2-C-methyl-D-erythritol 2,4-cyclodiphosphate + NADH => 1-hydroxy-2-methyl-2-(E)-butenyl 4-diphosphate + H2O + NAD+  (cytoplasm)
   Genes: ERR1204058.contigs.RAST.CDS.3894

7. 1-hydroxy-2-methyl-2-(E)-butenyl 4-diphosphate reductase (dmpp), EC 1.17.1.2
   1-hydroxy-2-methyl-2-(E)-butenyl 4-diphosphate + H+ + NADH => Dimethylallyl diphosphate + H2O + NAD+  (cytoplasm)
   Genes: ERR1204058.contigs.RAST.CDS.2918 or ERR1204058.contigs.RAST.CDS.2919

8. 4-hydroxy-3-methylbut-2-enyl diphosphate reductase (NADP), reversible, EC 1.17.1.2
   1-hydroxy-2-methyl-2-(E)-butenyl 4-diphosphate + H+ + NADPH <=> Dimethylallyl diphosphate + H2O + NADP+  (cytoplasm)
   Genes: ERR1204058.contigs.RAST.CDS.2918 or ERR1204058.contigs.RAST.CDS.2919

9. 1-hydroxy-2-methyl-2-(E)-butenyl 4-diphosphate reductase (ipdp), EC 1.17.1.2
   1-hydroxy-2-methyl-2-(E)-butenyl 4-diphosphate + H+ + NADH => H2O + Isopentenyl diphosphate + NAD+  (cytoplasm)
   Genes: ERR1204058.contigs.RAST.CDS.2919 or ERR1204058.contigs.RAST.CDS.2918

10. geranylgeranyltranstransferase, EC 2.5.1.81
   2-trans,6-trans,10-trans-geranylgeranyl diphosphate(3-) + Isopentenyl diphosphate => all-trans-Pentaprenyl diphosphate + Diphosphate  (cytoplasm)
   Genes: ERR1204058.contigs.RAST.CDS.3398

11. trans-pentaprenyltranstransferase, EC 2.5.1.90
   Isopentenyl diphosphate + all-trans-Pentaprenyl diphosphate => all-trans-Hexaprenyl diphosphate + Diphosphate  (cytoplasm)
   Genes: ERR1204058.contigs.RAST.CDS.3398

12. trans-hexaprenyltranstransferase, EC 2.5.1.30
   all-trans-Hexaprenyl diphosphate + Isopentenyl diphosphate => all-trans-Heptaprenyl diphosphate + Diphosphate  (cytoplasm)
   Genes: unknown gene and ERR1204058.contigs.RAST.CDS.3398

13. all-trans-Heptaprenyltransferase, EC 2.5.1.90
   all-trans-Heptaprenyl diphosphate + Isopentenyl diphosphate => all-trans-Octaprenyl diphosphate + Diphosphate  (cytoplasm)

14. isopentenyl-diphosphateNAD(P)+ oxidoreductase, EC 1.17.1.2
   1-hydroxy-2-methyl-2-(E)-butenyl 4-diphosphate + H+ + NADPH => H2O + Isopentenyl diphosphate + NADP+  (cytoplasm)
   Genes: ERR1204058.contigs.RAST.CDS.2919 or ERR1204058.contigs.RAST.CDS.2918

Subsystem: Terpenoid backbone biosynthesis